Phosphotransferase system (PTS) - Thalassospira lucentensis
KEGG pathway tlu02060
Organism: Thalassospira lucentensis (Prokaryotes > Bacteria > Alphaproteobacteria > Thalassospira)
Derived from the reference map by orthology, which does not show that the pathway is active here.
Class: Environmental Information Processing > Membrane transport

The phosphoenolpyruvate (PEP)-dependent phosphotransferase system (PTS) is a major mechanism used by bacteria for uptake of carbohydrates, particularly hexoses, hexitols, and disaccharides, where the source of energy is from PEP. The PTS consists of two general components, enzyme I (EI) and histidine phosphocarrier protein (HPr), and of membrane-bound sugar specific permeases (enzymes II). Each enzyme II (EII) complex consists of one or two hydrophobic integral membrane domains (domains C and D) and two hydrophilic domains (domains A and B). EII complexes may exist as distinct proteins or as a single multidomain protein. The PTS catalyzes the uptake of carbohydrates and their conversion into their respective phosphoesters during transport. There are four successive phosphoryl transfers in the PTS. Initial autophosphorylation of EI, using PEP as a substrate, is followed by transfer of the phosphoryl group from EI to HPr. EIIA catalyzes the self-phosphoryl transfer from HPr after which the phosphoryl group is transferred to histidine or cysteine residues of EIIB. The sugar is transported through the membrane-bound EIIC and is phosphorylated by the appropriate sugar-specific EIIB.

[Interactions and regulation (reference wiring, genes placed by orthology)]
* ptsP activates R1T41_08860 [ptsH] by phosphorylation.
* R1T41_08860 [ptsH] activates R1T41_08855 [manXa] by phosphorylation.
* R1T41_08855 [manXa] is linked to D-Mannose 6-phosphate (relation type not given).
* D-Mannose is linked to R1T41_08855 [manXa] (relation type not given).
* Nitrogen is linked to ptsN (relation type not given).

[Genes]
* ptsP (R1T41_08865): phosphoenolpyruvate--protein phosphotransferase [K08483; EC 2.7.3.9]
* R1T41_08860: HPr family phosphocarrier protein [K02784]
* R1T41_08855: PTS sugar transporter subunit IIA [K02793; EC 2.7.1.191]
* ptsP (R1T41_02315): phosphoenolpyruvate--protein phosphotransferase [K08484; EC 2.7.3.9]
* ptsN (R1T41_07295): PTS IIA-like nitrogen regulatory protein PtsN [K02806; EC 2.7.1.-]
